A KEGG organism pathway
Organism: Arachis hypogaea (peanut) (Eukaryotes > Plants > Eudicots > Pea family)
Derived from the reference map by orthology, which does not show that the pathway is active here.

[Reactions]
- 1D-myo-Inositol 3-phosphate => myo-Inositol. 1D-myo-Inositol 3-phosphate + H2O <=> myo-Inositol + Orthophosphate (R01187, EC 3.1.3.25). Catalysed by myo-inositol-1(or 4)-monophosphatase: 112737944, 112790086; inositol-phosphate phosphatase / L-galactose 1-phosphate phosphatase: 112706277, 112722831, 112741308, 112796012; inositol-phosphate phosphatase / L-galactose 1-phosphate phosphatase / histidinol-phosphatase: 112703118, 112703639, 112765607, 112771437.
- myo-Inositol + CDP-diacylglycerol => 1-Phosphatidyl-D-myo-inositol. CDP-diacylglycerol + myo-Inositol <=> CMP + 1-Phosphatidyl-D-myo-inositol (R01802, EC 2.7.8.11). Catalysed by CDP-diacylglycerol--inositol 3-phosphatidyltransferase: 112734671, 112736996, 112789096, 112792450.
- 1-Phosphatidyl-D-myo-inositol => 1,2-Diacyl-sn-glycerol + Inositol 1-phosphate. 1-Phosphatidyl-D-myo-inositol + H2O <=> Inositol 1-phosphate + 1,2-Diacyl-sn-glycerol (R03332, EC 3.1.4.11). Catalysed by phosphatidylinositol phospholipase C, delta: 112701098, 112702379, 112702380, 112702896, 112702897, 112715383, 112715387, 112715388, 112762770, 112764916, 112765580, 112766779, 112767284, 112782807, 112783320, 112785208.
- Inositol 1-phosphate => myo-Inositol. Inositol 1-phosphate + H2O <=> myo-Inositol + Orthophosphate (R01185, EC 3.1.3.25). Catalysed by myo-inositol-1(or 4)-monophosphatase: 112737944, 112790086; inositol-phosphate phosphatase / L-galactose 1-phosphate phosphatase: 112706277, 112722831, 112741308, 112796012; inositol-phosphate phosphatase / L-galactose 1-phosphate phosphatase / histidinol-phosphatase: 112703118, 112703639, 112765607, 112771437.
- 1,2-Diacyl-sn-glycerol => Phosphatidate. ATP + 1,2-Diacyl-sn-glycerol <=> ADP + Phosphatidate (R02240, EC 2.7.1.107). Catalysed by diacylglycerol kinase (ATP): 112698834, 112707067, 112709772, 112722571, 112723512, 112733019, 112733260, 112737607, 112737870, 112769000, 112775521, 112789736, 112790002, 112791059.
- Phosphatidate => CDP-diacylglycerol. CTP + Phosphatidate <=> Diphosphate + CDP-diacylglycerol (R01799, EC 2.7.7.41). Catalysed by phosphatidate cytidylyltransferase: 112701911, 112719901, 112741277, 112766088, 112793802, 112795977, 112795980, 112795983, 112795987, 112795988, 112795989.
- 1-Phosphatidyl-D-myo-inositol => 1-Phosphatidyl-1D-myo-inositol 4-phosphate. ATP + 1-Phosphatidyl-D-myo-inositol <=> ADP + 1-Phosphatidyl-1D-myo-inositol 4-phosphate (R03361, EC 2.7.1.67). Catalysed by phosphatidylinositol 4-kinase A: 112706493, 112764546; phosphatidylinositol 4-kinase B: 112715906, 112733101, 112784157, 112791123.
- 1-Phosphatidyl-1D-myo-inositol 4-phosphate => 1-Phosphatidyl-D-myo-inositol 4,5-bisphosphate. ATP + 1-Phosphatidyl-1D-myo-inositol 4-phosphate <=> ADP + 1-Phosphatidyl-D-myo-inositol 4,5-bisphosphate (R03469, EC 2.7.1.68). Catalysed by 1-phosphatidylinositol-4-phosphate 5-kinase: 112695936, 112696583, 112705395, 112706112, 112708002, 112714966, 112715594, 112718038, 112728925, 112733002, 112734308, 112754288, 112756318, 112759714, 112764335, 112769055, 112771179, 112782288, 112782978, 112784662, 112791048, 112792133.
- 1-Phosphatidyl-D-myo-inositol 4,5-bisphosphate => D-myo-Inositol 1,4,5-trisphosphate + 1,2-Diacyl-sn-glycerol. 1-Phosphatidyl-D-myo-inositol 4,5-bisphosphate + H2O <=> D-myo-Inositol 1,4,5-trisphosphate + 1,2-Diacyl-sn-glycerol (R03435, EC 3.1.4.11). Catalysed by phosphatidylinositol phospholipase C, delta: 112701098, 112702379, 112702380, 112702896, 112702897, 112715383, 112715387, 112715388, 112762770, 112764916, 112765580, 112766779, 112767284, 112782807, 112783320, 112785208.
- 1D-myo-Inositol 1,4-bisphosphate => myo-Inositol 4-phosphate. 1D-myo-Inositol 1,3,4-trisphosphate + H2O <=> D-myo-Inositol 3,4-bisphosphate + Orthophosphate (R03427, EC 3.1.3.57). Catalysed by 3'(2'), 5'-bisphosphate nucleotidase / inositol polyphosphate 1-phosphatase: 112734627, 112792409.
- myo-Inositol 4-phosphate => myo-Inositol. myo-Inositol 4-phosphate + H2O <=> myo-Inositol + Orthophosphate (R01186, EC 3.1.3.25). Catalysed by myo-inositol-1(or 4)-monophosphatase: 112737944, 112790086; inositol-phosphate phosphatase / L-galactose 1-phosphate phosphatase: 112706277, 112722831, 112741308, 112796012; inositol-phosphate phosphatase / L-galactose 1-phosphate phosphatase / histidinol-phosphatase: 112703118, 112703639, 112765607, 112771437.
- 1D-myo-Inositol 1,3,4-trisphosphate => D-myo-Inositol 3,4-bisphosphate. 1D-myo-Inositol 1,4-bisphosphate + H2O <=> myo-Inositol 4-phosphate + Orthophosphate (R03393, EC 3.1.3.57). Catalysed by 3'(2'), 5'-bisphosphate nucleotidase / inositol polyphosphate 1-phosphatase: 112734627, 112792409.
- 1D-myo-Inositol 1,3,4-trisphosphate => 1D-myo-Inositol 1,3,4,6-tetrakisphosphate. ATP + 1D-myo-Inositol 1,3,4-trisphosphate <=> ADP + 1D-myo-Inositol 1,3,4,6-tetrakisphosphate (R03429, EC 2.7.1.159). Catalysed by inositol-1,3,4-trisphosphate 5/6-kinase / inositol-tetrakisphosphate 1-kinase: 112695385, 112706310, 112716303, 112722341, 112747418, 112764714, 112784965, 112800031, 112801209.
- 1D-myo-Inositol 1,3,4,6-tetrakisphosphate => 1D-myo-Inositol 1,3,4,5,6-pentakisphosphate. ATP + 1D-myo-Inositol 1,3,4,6-tetrakisphosphate <=> ADP + 1D-myo-Inositol 1,3,4,5,6-pentakisphosphate (R03478, EC 2.7.1.140). Catalysed by inositol-polyphosphate multikinase: 112707741, 112771901.
- 1D-myo-Inositol 1,3,4,5,6-pentakisphosphate => Phytic acid. Phytic acid + ADP <=> 1D-myo-Inositol 1,3,4,5,6-pentakisphosphate + ATP (R05202, EC 2.7.1.158). Catalysed by inositol-pentakisphosphate 2-kinase: 112696319, 112705565, 112758039, 112765731.
- Phytic acid => 1-Diphosinositol pentakisphosphate. ATP + Phytic acid <=> ADP + 1-Diphosinositol pentakisphosphate (R05799, EC 2.7.4.24). Catalysed by inositol-hexakisphosphate/diphosphoinositol-pentakisphosphate 1-kinase: 112716357, 112744433, 112782953, 112782955, 112797725.
- 5-PP-InsP5 => 1D-myo-Inositol 1,5-bis(diphosphate) 2,3,4,6-tetrakisphosphate. ATP + 5-PP-InsP5 <=> ADP + 1D-myo-Inositol 1,5-bis(diphosphate) 2,3,4,6-tetrakisphosphate (R08964, EC 2.7.4.24). Catalysed by inositol-hexakisphosphate/diphosphoinositol-pentakisphosphate 1-kinase: 112716357, 112744433, 112782953, 112782955, 112797725.
- 1D-myo-Inositol 1,3,4,5-tetrakisphosphate => 1D-myo-Inositol 1,3,4,5,6-pentakisphosphate. ATP + 1D-myo-Inositol 1,3,4,5-tetrakisphosphate <=> ADP + 1D-myo-Inositol 1,3,4,5,6-pentakisphosphate (R10953, EC 2.7.1.151). Catalysed by inositol-polyphosphate multikinase: 112707741, 112771901.
- D-myo-Inositol 1,4,5-trisphosphate => 1D-myo-Inositol 1,4,5,6-tetrakisphosphate. ATP + D-myo-Inositol 1,4,5-trisphosphate <=> ADP + 1D-myo-Inositol 1,4,5,6-tetrakisphosphate (R05800, EC 2.7.1.151). Catalysed by inositol-polyphosphate multikinase: 112707741, 112771901.
- 1D-myo-Inositol 1,4,5,6-tetrakisphosphate => 1D-myo-Inositol 1,3,4,5,6-pentakisphosphate. ATP + 1D-myo-Inositol 1,4,5,6-tetrakisphosphate <=> ADP + 1D-myo-Inositol 1,3,4,5,6-pentakisphosphate (R05801, EC 2.7.1.151). Catalysed by inositol-polyphosphate multikinase: 112707741, 112771901.
- 1-Phosphatidyl-1D-myo-inositol 3-phosphate => 1-Phosphatidyl-D-myo-inositol. 1-Phosphatidyl-1D-myo-inositol 3-phosphate + H2O <=> 1-Phosphatidyl-D-myo-inositol + Orthophosphate (R03363, EC 3.1.3.67). Catalysed by phosphatidylinositol-3,4,5-trisphosphate 3-phosphatase and dual-specificity protein phosphatase PTEN: 112711980, 112744531, 112748496, 112776173, 112797831, 112800547.
- 1-Phosphatidyl-D-myo-inositol => 1-Phosphatidyl-1D-myo-inositol 3-phosphate. ATP + 1-Phosphatidyl-D-myo-inositol <=> ADP + 1-Phosphatidyl-1D-myo-inositol 3-phosphate (R03362, EC 2.7.1.137). Catalysed by phosphatidylinositol 3-kinase: 112750005, 112801128.
- 1-Phosphatidyl-1D-myo-inositol 3-phosphate => 1-Phosphatidyl-1D-myo-inositol 3,5-bisphosphate. ATP + 1-Phosphatidyl-1D-myo-inositol 3-phosphate <=> ADP + 1-Phosphatidyl-1D-myo-inositol 3,5-bisphosphate (R05802, EC 2.7.1.150). Catalysed by 1-phosphatidylinositol-3-phosphate 5-kinase: 112696226, 112712512, 112726671, 112735249, 112740745, 112742019, 112775479, 112796745.
- 1-Phosphatidyl-1D-myo-inositol 3,5-bisphosphate => 1-Phosphatidyl-1D-myo-inositol 5-phosphate. 1-Phosphatidyl-1D-myo-inositol 3,5-bisphosphate + H2O <=> 1-Phosphatidyl-1D-myo-inositol 5-phosphate + Orthophosphate (R10928, EC 3.1.3.95). Catalysed by myotubularin-related protein 1/2: 112711543, 112775064.
- Phosphatidylinositol-3,4,5-trisphosphate => 1-Phosphatidyl-D-myo-inositol 4,5-bisphosphate. Phosphatidylinositol-3,4,5-trisphosphate + H2O <=> 1-Phosphatidyl-D-myo-inositol 4,5-bisphosphate + Orthophosphate (R04513, EC 3.1.3.67). Catalysed by phosphatidylinositol-3,4,5-trisphosphate 3-phosphatase and dual-specificity protein phosphatase PTEN: 112711980, 112744531, 112748496, 112776173, 112797831, 112800547.
- 1-Phosphatidyl-1D-myo-inositol 4-phosphate => 1,2-Diacyl-sn-glycerol + 1D-myo-Inositol 1,4-bisphosphate. 1-Phosphatidyl-1D-myo-inositol 4-phosphate + H2O <=> 1D-myo-Inositol 1,4-bisphosphate + 1,2-Diacyl-sn-glycerol (R10952, EC 3.1.4.11). Catalysed by phosphatidylinositol phospholipase C, delta: 112701098, 112702379, 112702380, 112702896, 112702897, 112715383, 112715387, 112715388, 112762770, 112764916, 112765580, 112766779, 112767284, 112782807, 112783320, 112785208.
- 1-Phosphatidyl-1D-myo-inositol 4-phosphate => 1-Phosphatidyl-D-myo-inositol. 1-Phosphatidyl-1D-myo-inositol 4-phosphate + H2O <=> 1-Phosphatidyl-D-myo-inositol + Orthophosphate (R11680, EC 3.1.3.-). Catalysed by phosphatidylinositol 4-phosphatase: 112743664, 112747655, 112783129, 112797051, 112800265.
- 1-Phosphatidyl-D-myo-inositol => 1-Phosphatidyl-1D-myo-inositol 5-phosphate. ATP + 1-Phosphatidyl-D-myo-inositol <=> ADP + 1-Phosphatidyl-1D-myo-inositol 5-phosphate (R10951, EC 2.7.1.150). Catalysed by 1-phosphatidylinositol-3-phosphate 5-kinase: 112696226, 112712512, 112726671, 112735249, 112740745, 112742019, 112775479, 112796745.

[Other genes on the map]
- 112696254: calmodulin [K02183]
- 112696811: calmodulin [K02183]
- 112702154: calmodulin [K02183]
- 112702155: calmodulin [K02183]
- 112703165: calcium-binding protein CP1 [K02183]
- 112717667: calcium-dependent protein kinase 20-like [K02183]
- 112718239: calmodulin-1 [K02183]
- 112718274: calcium-dependent protein kinase 20-like [K02183]
- 112723181: calcium-binding protein CP1 [K02183]
- 112726696: calmodulin-like isoform X1 [K02183]
- 112726942: calmodulin-1 [K02183]
- 112727539: calmodulin-alpha [K02183]
- 112754679: calmodulin [K02183]
- 112759059: calmodulin isoform X1 [K02183]
- 112766607: calmodulin [K02183]
- 112766608: calmodulin [K02183]
- 112797803: probable calcium-binding protein CML30 [K02183]

The pathway described above: Phosphatidylinositol signaling system - Arachis hypogaea (peanut)
KEGG pathway ahf04070
Class: Environmental Information Processing > Signal transduction
